2026240.29 (emmamglass/ProbioticsAndWomensHealth): Sulfur metabolism
Organism: Klebsiella quasivariicola
8 reactions and 26 genes.
The model file names no subsystems; reactions are grouped by the subsystem or pathway that their identifiers have in BiGG, VMH, KEGG or MetaCyc, so a group may be only a fragment of its pathway.
The model names genes by KEGG entries, such as bbt:BBta_4737. These are probably homologs, not this organism's own genes.

reaction | equation | compartment | EC | gene rule | PMID
alkanesulfonate, reduced-FMN:oxygen oxidoreductase | Alkanesulfonate + FMNH2 + O2 <=> FMN + H2O + Sulfite + RCHO | cytosol | 1.14.14.5 | bbt:BBta_4737 or kqv:B8P98_18435 or ana:alr4777 or kqu:AVR78_13650 or kpt:VK055_0350 or kva:Kvar_0906 or bra:BRADO4512 or pam:PANA_1376 or ret:RHE_PB00125 | -
thiosulfate:cyanide sulfurtranserase | HCN + H2S2O3 <=> Thiocyanate + H+ + Sulfite | cytosol | 2.8.1.1 | ipo:Ilyop_2771 or kpn:KPN_02851 or kqv:B8P98_01680 or frc:KX01_414 | -
Phosphoadenylyl-Sulfate Reductase (Thioredoxin) | 3-phosphoadenylylsulfate + trdrd <=> Adenosine 3-5-bisphosphate + H+ + Sulfite + trdox | cytosol | 1.8.4.8 | xce:Xcel_3393 or kqv:B8P98_05555 | -
Sulfite oxidase | H2O + O2 + Sulfite => H2O2 + Sulfate + H+ | cytosol | 1.8.3.1 | pter:C2L65_44215 | -
Sulfite Reductase (Ferredoxin) | 6 H+ + Sulfite + 6 Reducedferredoxin <=> 3 H2O + H2S + 6 Oxidizedferredoxin | cytosol | 1.8.7.1 | ppn:Palpr_1617 | -
dimethyl sulfide:menaquinone oxidoreductase | Methyl sulfide + H2O + mql7 <=> DMSO + Menaquinol | cytosol | 1.8.5.3 | kqv:B8P98_14595 or kqv:B8P98_18620 or dda:Dd703_2255 or hix:NTHI723_00589 or opo:DSM2777_13475 or kqv:B8P98_18625 or kqv:B8P98_18630 | -
3'-Phospho-5'-Adenylyl Sulfate 3'-Phosphohydrolase | H2O + 3-phosphoadenylylsulfate => Phosphate + APS | cytosol | 3.1.3.7 | kva:Kvar_4647 | -
thiosulfate:6-decylubiquinone oxidoreductase | Decylubiquinone + 2 H2S2O3 <=> Decylubiquinol + Tetrathionate | cytosol | 1.8.5.2 | clg:Calag_1231 | -

Genes: bbt:BBta_4737, kqv:B8P98_18435, ana:alr4777, kqu:AVR78_13650, kpt:VK055_0350, kva:Kvar_0906, bra:BRADO4512, pam:PANA_1376, ret:RHE_PB00125, kqv:B8P98_14595, kqv:B8P98_18620, dda:Dd703_2255, hix:NTHI723_00589, opo:DSM2777_13475, kqv:B8P98_18625, kqv:B8P98_18630, ipo:Ilyop_2771, kpn:KPN_02851, kqv:B8P98_01680, frc:KX01_414, kva:Kvar_4647, xce:Xcel_3393, kqv:B8P98_05555, pter:C2L65_44215, ppn:Palpr_1617, clg:Calag_1231